One subsystem of Gut microbiome atlas model msp_1526, a genome-scale metabolic model of unclassified Succinatimonas (metagenomic species pangenome msp_1526): 13 reactions.
The model file names no subsystems; reactions are grouped by the subsystem or pathway that their identifiers have in BiGG, VMH, KEGG or MetaCyc, so a group may be only a fragment of its pathway.

1. rxn00735, EC 1.1.1.85
   NADH + CO2 + 2-Oxobutyrate ⇌ NAD + D-erythro-3-Methylmalate  (cytosol)

2. rxn02751
   H2O + Citraconate ⇌ D-erythro-3-Methylmalate  (cytosol)

3. L-Valine:pyruvate aminotransferase, EC 2.6.1.66
   Pyruvate + L-Valine ⇌ L-Alanine + 3-Methyl-2-oxobutanoate  (cytosol)

4. 3-Carboxy-3-hydroxy-4-methylpentanoate 3-methyl-2-oxobutanoate-lyase, EC 2.3.3.13, 4.1.3.12
   H2O + Acetyl-CoA + 3-Methyl-2-oxobutanoate → CoA + H+ + 2-Isopropylmalate  (cytosol)

5. 2-Isopropylmalate hydro-lyase, EC 4.2.1.33
   2-Isopropylmalate ⇌ H2O + 2-Isopropylmaleate  (cytosol)

6. 3-Isopropylmalate hydro-lyase, EC 4.2.1.33
   3-Isopropylmalate ⇌ H2O + 2-Isopropylmaleate  (cytosol)

7. (R)-2-Methylmalate hydro-lyase, EC 4.2.1.35
   D-Citramalate ⇌ H2O + Citraconate  (cytosol)

8. 3-Isopropylmalate:NAD+ oxidoreductase, EC 1.1.1.85
   NAD + 3-Isopropylmalate ⇌ NADH + H+ + 2-isopropyl-3-oxosuccinate  (cytosol)

9. (R)-2,3-Dihydroxy-3-methylbutanoate:NADP+ oxidoreductase, EC 1.1.1.86
   NADPH + H+ + 2-Oxo-3-hydroxyisovalerate → NADP + 2,3-Dihydroxy-isovalerate  (cytosol)

10. 2-aceto-2-hydroxybutanoate synthase, EC 4.1.3.18
   Pyruvate + H+ + 2-Oxobutyrate → CO2 + 2-Aceto-2-hydroxybutanoate  (cytosol)

11. (S)-2-Aceto-2-hydroxybutanoate:NADP+ oxidoreductase (isomerizing), EC 1.1.1.86, 5.4.99.3
   2-Aceto-2-hydroxybutanoate ⇌ (R)-3-Hydroxy-3-methyl-2-oxopentanoate  (cytosol)

12. (R)-2,3-Dihydroxy-3-methylpentanoate:NADP+ oxidoreductase, EC 1.1.1.86
   NADPH + H+ + (R)-3-Hydroxy-3-methyl-2-oxopentanoate → NADP + 2,3-Dihydroxy-3-methylvalerate  (cytosol)

13. (R)-2,3-Dihydroxy-3-methylpentanoate hydro-lyase, EC 4.2.1.9
   2,3-Dihydroxy-3-methylvalerate → H2O + 3MOP  (cytosol)

Subsystem: Valine, leucine and isoleucine biosynthesis